DTMP biosynthesis via salvage pathway in Trabulsiella odontotermitis

Class: Pyrimidine metabolism. Proteins placed by automatic annotation (unreviewed entries).

Sub-pathway: dTMP from thymine
Step 1 of 2: thymidine phosphorylase (EC 2.4.2.4); pyrimidine-nucleoside phosphorylase (EC 2.4.2.2). Genes: deoA (GM31_11810, A0A0L0GGK5)
  thymidine + phosphate = 2-deoxy-alpha-D-ribose 1-phosphate + thymine [RHEA:16037]
